Organism: Halalkaliarchaeum desulfuricum AArc-Sl, genome GCF_002952775.1 (Euryarchaeota); 2 of 3 orthologous groups of one pathway present.

- LipA, Lipoate synthase (COG0320; EC 2.8.1.8): AArcSl_RS02015 (WP_119814273.1, 310 aa)
  [[Fe-S] cluster scaffold protein carrying a second [4Fe-4S](2+) cluster] + N(6)-octanoyl-L-lysyl-[protein] + 2 oxidized [2Fe-2S]-[ferredoxin] + 2 S-adenosyl-L-methionine + 4 H(+) = [[Fe-S] cluster scaffold protein] + N(6)-[(R)-dihydrolipoyl]-L-lysyl-[protein] + 4 Fe(3+) + 2 hydrogen sulfide + 2 5'-deoxyadenosine + 2 L-methionine + 2 reduced [2Fe-2S]-[ferredoxin]
- LplA, Lipoate-protein ligase A (COG0095; EC 6.3.1.20): AArcSl_RS08720 (WP_119817811.1, 276 aa), AArcSl_RS10300 (WP_119818631.1, 243 aa)
  L-lysyl-[lipoyl-carrier protein] + (R)-lipoate + ATP = N(6)-[(R)-lipoyl]-L-lysyl-[lipoyl-carrier protein] + AMP + diphosphate + H(+)
Not found in this genome: LipB (COG0321)

Pathway or system: Lipoate biosynthesis.
